Organism: Botrytis porri. Proteins placed by automatic annotation (unreviewed entries).

Sub-pathway: 5-amino-1-(5-phospho-D-ribosyl)imidazole from N(2)-formyl-N(1)-(5-phospho-D-ribosyl)glycinamide
Step 1 of 2: phosphoribosylformylglycinamidine synthase (EC 6.3.5.3). Genes: BPOR_0477g00100 (A0A4Z1KGL2)
  N(2)-formyl-N(1)-(5-phospho-beta-D-ribosyl)glycinamide + L-glutamine + ATP + H2O = 2-formamido-N(1)-(5-O-phospho-beta-D-ribosyl)acetamidine + L-glutamate + ADP + phosphate + H(+) [RHEA:17129]
Step 2 of 2: phosphoribosylformylglycinamidine cyclo-ligase (EC 6.3.3.1); phosphoribosylamine--glycine ligase (EC 6.3.4.13). Genes: BPOR_0002g00460 (A0A4Z1L6R1)
  2-formamido-N(1)-(5-O-phospho-beta-D-ribosyl)acetamidine + ATP = 5-amino-1-(5-phospho-beta-D-ribosyl)imidazole + ADP + phosphate + H(+) [RHEA:23032]
  5-phospho-beta-D-ribosylamine + glycine + ATP = N(1)-(5-phospho-beta-D-ribosyl)glycinamide + ADP + phosphate + H(+) [RHEA:17453]

Sub-pathway: 5-amino-1-(5-phospho-D-ribosyl)imidazole-4-carboxylate from 5-amino-1-(5-phospho-D-ribosyl)imidazole (carboxylase route)
Step 1 of 1: phosphoribosylaminoimidazole carboxylase (EC 4.1.1.21). Genes: BPOR_0027g00230 (A0A4Z1L3T4)
  5-amino-1-(5-phospho-D-ribosyl)imidazole-4-carboxylate + H(+) = 5-amino-1-(5-phospho-beta-D-ribosyl)imidazole + CO2 [RHEA:10792]

Sub-pathway: 5-amino-1-(5-phospho-D-ribosyl)imidazole-4-carboxamide from 5-amino-1-(5-phospho-D-ribosyl)imidazole-4-carboxylate
Step 2 of 2: adenylosuccinate lyase (EC 4.3.2.2). Genes: BPOR_0500g00030 (A0A4Z1KEJ6)
  N(6)-(1,2-dicarboxyethyl)-AMP = fumarate + AMP [RHEA:16853]
  (2S)-2-[5-amino-1-(5-phospho-beta-D-ribosyl)imidazole-4-carboxamido]succinate = 5-amino-1-(5-phospho-beta-D-ribosyl)imidazole-4-carboxamide + fumarate [RHEA:23920]

Sub-pathway: IMP from 5-formamido-1-(5-phospho-D-ribosyl)imidazole-4-carboxamide
Step 1 of 1: IMP cyclohydrolase (EC 3.5.4.10); phosphoribosylaminoimidazolecarboxamide formyltransferase (EC 2.1.2.3). Genes: BPOR_0046g00210 (A0A4Z1L277)
  IMP + H2O = 5-formamido-1-(5-phospho-D-ribosyl)imidazole-4-carboxamide [RHEA:18445]
  (6R)-10-formyltetrahydrofolate + 5-amino-1-(5-phospho-beta-D-ribosyl)imidazole-4-carboxamide = 5-formamido-1-(5-phospho-D-ribosyl)imidazole-4-carboxamide + (6S)-5,6,7,8-tetrahydrofolate [RHEA:22192]

Not placed at a step:
Other members. Genes: BPOR_0146g00160 (A0A4Z1KW98), BPOR_0014g00080 (A0A4Z1L531)

Pathway: IMP biosynthesis via de novo pathway (purine metabolism) in Botrytis porri.
